Arginine and proline metabolism in Guyana massiliensis LF 3
Subsystem of AGORA2 Guyana massiliensis LF 3, a genome-scale metabolic model of Guyana massiliensis LF 3, version 2.01. It holds 11 reactions and 14 genes.
Reactions are grouped by the subsystem they have in other AGORA2 strains.

- trans-4-hydroxy-L-proline <-> cis-4-Hydroxy-D-proline in the cytoplasm. trans-4-Hydroxy-L-proline 2-epimerase (EC 5.1.1.8), encoded by Guyana_massiliensis_LF_3.RAST.CDS.2709.
- 5-Deoxyadenosine + H2O -> 5-deoxyribose + Adenine in the cytoplasm. 5-deoxyadenosine nuclosidase, no gene assigned.
- N(2)-acetyl-L-ornithine + 2-Oxoglutarate <-> 2-acetamido-5-oxopentanoate + L-glutamate in the cytoplasm. acetylornithine transaminase (EC 2.6.1.11), encoded by Guyana_massiliensis_LF_3.RAST.CDS.597.
- ATP + L-glutamate -> ADP + L-Glutamate 5-phosphate in the cytoplasm. glutamate 5-kinase (EC 2.7.2.11), encoded by Guyana_massiliensis_LF_3.RAST.CDS.292.
- L-Glutamate 5-phosphate + H+ + NADPH <-> L-Glutamate 5-semialdehyde + NADP+ + phosphate in the cytoplasm. Glutamate-5-semialdehyde dehydrogenase, reversible (EC 1.2.1.41), encoded by Guyana_massiliensis_LF_3.RAST.CDS.291.
- N(2)-acetyl-L-ornithine + L-glutamate <-> N-acetyl-L-glutamate(2-) + Ornithine in the cytoplasm. ornithine transacetylase (EC 2.3.1.35), encoded by Guyana_massiliensis_LF_3.RAST.CDS.1975.
- N-acetyl-L-glutamate(2-) + ATP -> N-acetyl-L-gamma-glutamyl phosphate(3-) + ADP in the cytoplasm. acetylglutamate kinase (EC 2.7.2.8), encoded by Guyana_massiliensis_LF_3.RAST.CDS.1974.
- 2-Oxoglutarate + erythro-4-hydroxy-L-glutamate(1-) -> 4-hydroxy-2-oxoglutarate(2-) + L-glutamate in the cytoplasm. L-Erythro-4-Hydroxyglutamate:2-Oxoglutarate Aminotransferase (EC 2.6.1.1), encoded by Guyana_massiliensis_LF_3.RAST.CDS.1908 or Guyana_massiliensis_LF_3.RAST.CDS.1651 or Guyana_massiliensis_LF_3.RAST.CDS.2438 or Guyana_massiliensis_LF_3.RAST.CDS.299 or Guyana_massiliensis_LF_3.RAST.CDS.2220 or Guyana_massiliensis_LF_3.RAST.CDS.2711.
- 5-Methylthioadenosine + H2O -> 5-Methylthio-D-ribose + Adenine in the cytoplasm. methylthioadenosine nucleosidase (EC 3.2.2.16), encoded by Guyana_massiliensis_LF_3.RAST.CDS.1471 and Guyana_massiliensis_LF_3.RAST.CDS.1471.
- NADP+ + L-proline <-> 1-Pyrroline-5-carboxylate + 2 H+ + NADPH in the cytoplasm. L-ProlineNADP+ 5-oxidoreductase (EC 1.5.1.2), encoded by Guyana_massiliensis_LF_3.RAST.CDS.2199.
- NAD+ + L-proline -> 1-Pyrroline-5-carboxylate + 2 H+ + NADH in the cytoplasm. L-ProlineNAD+ 5-Oxidoreductase (EC 1.5.1.2, 1.5.99.8), encoded by Guyana_massiliensis_LF_3.RAST.CDS.2199.